Oxidative Phosphorylation in Listeria fleischmannii subsp coloradonensis TTU M1 001
Subsystem of EMBL GEMs Listeria fleischmannii subsp coloradonensis TTU M1 001, a genome-scale metabolic model of Listeria fleischmannii subsp coloradonensis TTU M1 001. It holds 14 reactions and 11 genes.
The model file names no subsystems; reactions are grouped by the subsystem or pathway that their identifiers have in BiGG, VMH, KEGG or MetaCyc, so a group may be only a fragment of its pathway.

- ATP [cytosol] + H2O [cytosol] + Calcium [extracellular space] => ADP [cytosol] + Calcium [cytosol] + H+ [cytosol] + Phosphate [cytosol]. Calcium transport via ABC system (EC 3.6.3.8), encoded by WP_007547467.1.
- Glycerol 3-phosphate + Ubiquinone-8 => Dihydroxyacetone phosphate + Ubiquinol-8 in the cytosol. Glycerol-3-phosphate dehydrogenase (ubiquinone-8), encoded by WP_007548166.1.
- Glycerol 3-phosphate + Menaquinone 8 => Dihydroxyacetone phosphate + Menaquinol 8 in the cytosol. Glycerol-3-phosphate dehydrogenase (menaquinone-8), encoded by WP_007548166.1.
- Ubiquinone-8 [cytosol] + D-Glucose [periplasm] + H2O [periplasm] => Ubiquinol-8 [cytosol] + D-Gluconate [periplasm] + H+ [periplasm]. Glucose dehydrogenase (ubiquinone-8 as acceptor) (periplasm), no gene assigned.
- H+ + NADPH + Ubiquinone-8 => NADP+ + Ubiquinol-8 in the cytosol. NADPH Quinone Reductase (Ubiquinone-8), encoded by WP_007546322.1 or WP_007548188.1.
- H+ + Menaquinone 8 + NADPH => Menaquinol 8 + NADP+ in the cytosol. NADPH Quinone Reductase (Menaquinone-8), encoded by WP_007546322.1.
- NAD+ + NADPH => NADH + NADP+ in the cytosol. NAD transhydrogenase (EC 1.6.1.3), encoded by WP_007547835.1.
- 2 H+ [cytosol] + Nitrate [cytosol] + Ubiquinol-8 [cytosol] => H2O [cytosol] + Nitrite [cytosol] + Ubiquinone-8 [cytosol] + 2 H+ [periplasm]. Nitrate reductase (Ubiquinol-8) (periplasm), no gene assigned.
- H2O + Pyruvate + Ubiquinone-8 => Acetate + CO2 + Ubiquinol-8 in the cytosol. Pyruvate oxidase, encoded by WP_007544574.1.
- FADH2 + Ubiquinone-8 => FAD + Ubiquinol-8 in the cytosol. Succinate dehyrdogenase, no gene assigned.
- H+ + NADPH + Oxidized thioredoxin => NADP+ + Reduced thioredoxin in the cytosol. Thioredoxin reductase (NADPH) (EC 1.8.1.9), encoded by WP_007543742.1 or WP_007545735.1 or WP_007547372.1 or WP_007547598.1 or WP_007547754.1.
- 2-Demethylmenaquinol 8 [cytosol] + Dimethyl sulfoxide [extracellular space] => 2-Demethylmenaquinone 8 [cytosol] + Dimethyl sulfide [extracellular space] + H2O [extracellular space]. Dimethyl sulfoxide reductase (Demethylmenaquinol 8), no gene assigned.
- 2-Demethylmenaquinone 8 + Glycerol 3-phosphate => 2-Demethylmenaquinol 8 + Dihydroxyacetone phosphate in the cytosol. Glycerol-3-phosphate dehydrogenase (demethylmenaquinone-8) (EC 1.1.99.5), encoded by WP_007548166.1.
- 2-Demethylmenaquinone 8 + H+ + NADPH => 2-Demethylmenaquinol 8 + NADP+ in the cytosol. NADPH Quinone Reductase (2-Demethylmenaquinone-8), encoded by WP_007546322.1.

Genes: WP_007547467.1, WP_007548166.1, WP_007546322.1, WP_007548188.1, WP_007547835.1, WP_007544574.1, WP_007543742.1, WP_007545735.1, WP_007547372.1, WP_007547598.1, WP_007547754.1